L-methionine biosynthesis via salvage pathway in Tropicibacter naphthalenivorans

Class: Amino-acid biosynthesis. Proteins placed by automatic annotation (unreviewed entries).

Sub-pathway: S-methyl-5-thio-alpha-D-ribose 1-phosphate from S-methyl-5'-thioadenosine (phosphorylase route)
Step 1 of 1: S-methyl-5'-thioadenosine phosphorylase (EC 2.4.2.28). Genes: mtnP (TRN7648_00612, A0A0P1G2C1)
  S-methyl-5'-thioadenosine + phosphate = 5-(methylsulfanyl)-alpha-D-ribose 1-phosphate + adenine [RHEA:11852]
